Photorespiration

Organism: Prunus avium
Source: Plant Reactome R-PAV-1119312; GO: photorespiration (GO:0009853)

Inferred computationally, by protein orthology, from the curated rice pathway; names of forms and residue numbers follow that pathway's proteins.

Parent pathway: Metabolism and regulation

Steps (the source gives no order; links and order are inferred where one step's product is used by another):

1. glycolate+O2 -> glyoxylate+H2O2
Equation: glycolate -> glyoxylate
Location: peroxisomal matrix
Enzyme or catalyst: GLO, (S)-2-hydroxy-acid oxidase activity (EC 1.1.3.15)
Where:
  GLO = any of LOC110772101, Homologues of Glycolate oxidase
  Homologues of Glycolate oxidase = any of Pav_sc0000293.1_g350.1.mk, Pav_sc0001580.1_g060.1.mk
Next: step 4, step 2

2. serine+glyoxylate -> glycine+hydroxypyruvate
Equation: L-Ser + glyoxylate -> hydroxypyruvate + Gly
Location: peroxisomal matrix
Enzyme or catalyst: AGT, L-serine:glyoxylate transaminase activity (EC 2.6.1.45)
Where:
  L-Ser = L-serine
  hydroxypyruvate = 3-hydroxypyruvic acid
  Gly = glycine
Next: step 3

3. hydroxypyruvate+NADH -> glycerate+NAD+
Equation: hydroxypyruvate + NADH -> glycerate + NAD+
Location: peroxisomal matrix
Enzyme or catalyst: Homologues of HPR, hydroxypyruvate reductase (NADH) activity (EC 1.1.1.29)
Where:
  glycerate = D-glyceric acid
  Homologues of HPR = any of Pav_sc0000373.1_g530.1.mk, Pav_sc0000557.1_g860.1.mk

4. glyoxylate+glutamate -> glycine+alpha-ketoglutarate
Equation: L-Glu + glyoxylate -> Gly + 2OG
Location: peroxisomal matrix
Enzyme or catalyst: AOAT2, glycine:2-oxoglutarate transaminase activity (EC 2.6.1.4)
Where:
  L-Glu = L-glutamic acid
  2OG = 2-oxoglutarate(2-)

5. glycine+5,10-CH2-THF -> serine+THF
Equation: Gly + 5,10-methylene-THF -> L-Ser + THF
Location: mitochondrial matrix
Where:
  5,10-methylene-THF = (6R)-5,10-methylenetetrahydrofolate(2-)
  THF = (6S)-5,6,7,8-tetrahydrofolate(2-)
Next: step 6

6. glycine+NAD+THF -> 5,10-ch2-THF+CO2+NH3+NADH
Equation: Gly + NAD+ + THF -> 5,10-methylene-THF + CO2 + NADH + NH3
Location: mitochondrial matrix
Enzyme or catalyst: GDC, glycine dehydrogenase (decarboxylating) activity (EC 1.4.4.2)
Where:
  GDC = complex of GDC-H, Homologues of 2-oxoglutarate dehydrogenase, Pav_sc0000069.1_g840.1.mk, LOC110763069
  GDC-H = any of Pav_sc0001543.1_g100.1.mk, LOC110768801
  Homologues of 2-oxoglutarate dehydrogenase = any of Pav_sc0000704.1_g060.1.br, LOC110751855
Next: step 5

7. D-ribulose-1,5-bisphosphate+O2 -> 2-phosphoglycolate+3-phosphoglycerate
Equation: D-ribulose-1,5-bisphosphate + O2 -> 2-phosphoglycolate + 3PG
Location: chloroplast
Enzyme or catalyst: RuBisCO, ribulose-bisphosphate carboxylase activity (EC 4.1.1.39)
Where:
  D-ribulose-1,5-bisphosphate = D-ribose 1,5-bisphosphate
  2-phosphoglycolate = 2-phosphoglycolic acid
  3PG = 3-phosphonato-D-glycerate(3-)
  RuBisCO = complex of rbcS, Ghost homologue of rbcL
  rbcS = any of Homologues of rbcS, LOC110753434
  Homologues of rbcS = any of LOC110764120, LOC110768325

8. glycerate+ATP -> 3-phosphoglycerate+ADP
Equation: glycerate + ATP -> ADP + 3PG
Location: chloroplast

Genes (16): AGT, AOAT2, LOC110751855, LOC110753434, LOC110763069, LOC110764120, LOC110768325, LOC110768801, LOC110772101, Pav_sc0000069.1_g840.1.mk, Pav_sc0000293.1_g350.1.mk, Pav_sc0000373.1_g530.1.mk, Pav_sc0000557.1_g860.1.mk, Pav_sc0000704.1_g060.1.br, Pav_sc0001543.1_g100.1.mk, Pav_sc0001580.1_g060.1.mk